Pathway: RNA degradation - Niallia taxi
KEGG pathway ntx03018
Organism: Niallia taxi (Prokaryotes > Bacteria > Bacilli > Niallia)
Derived from the reference map by orthology, which does not show that the pathway is active here.
Class: Genetic Information Processing > Folding, sorting and degradation

The correct processing, quality control and turnover of cellular RNA molecules are critical to many aspects in the expression of genetic information. In eukaryotes, two major pathways of mRNA decay exist and both pathways are initiated by poly(A) shortening of the mRNA. In the 5' to 3' pathway, this is followed by decapping which then permits the 5' to 3' exonucleolytic degradation of transcripts. In the 3' to 5' pathway, the exosome, a large multisubunit complex, plays a key role. The exosome exists in archaeal cells, too. In bacteria, endoribonuclease E, a key enzyme involved in RNA decay and processing, organizes a protein complex called degradosome. RNase E or R interacts with the phosphate-dependent exoribonuclease polynucleotide phosphorylase, DEAD-box helicases, and additional factors in the RNA-degrading complex.

## Genes
* eno (NQZ71_05235): phosphopyruvate hydratase [K01689; EC 4.2.1.11]
* pnp (NQZ71_14650): polyribonucleotide nucleotidyltransferase [K00962; EC 2.7.7.8]
* rnr (NQZ71_05250): ribonuclease R [K12573; EC 3.1.13.1]
* NQZ71_00740: DEAD/DEAH box helicase [K05592; EC 5.6.2.7]
* NQZ71_10070: DEAD/DEAH box helicase [K05592; EC 5.6.2.7]
* NQZ71_12165: DEAD/DEAH box helicase [K05592; EC 5.6.2.7]
* NQZ71_13005: DEAD/DEAH box helicase [K05592; EC 5.6.2.7]
* NQZ71_09110: ATP-dependent DNA helicase [K03654; EC 5.6.2.4]
* recQ (NQZ71_12540): DNA helicase RecQ [K03654; EC 5.6.2.4]
* rho (NQZ71_03380): transcription termination factor Rho [K03628]
* rny (NQZ71_14505): ribonuclease Y [K18682; EC 3.1.-.-]
* NQZ71_07420: ribonuclease J [K12574; EC 3.1.-.-]
* NQZ71_14600: ribonuclease J [K12574; EC 3.1.-.-]
* rnjA (NQZ71_15615): ribonuclease J1 [K12574; EC 3.1.-.-]
* NQZ71_03770: ATP-dependent 6-phosphofructokinase [K00850; EC 2.7.1.11]
* pfkA (NQZ71_07005): 6-phosphofructokinase [K00850; EC 2.7.1.11]
* dnaK (NQZ71_08135): molecular chaperone DnaK [K04043]
* groL (NQZ71_00520): chaperonin GroEL [K04077; EC 5.6.1.7]
* hfq (NQZ71_13595): RNA chaperone Hfq [K03666]
* NQZ71_20085: RNA chaperone Hfq [K03666]
* NQZ71_24105: RNA degradosome polyphosphate kinase [K00937; EC 2.7.4.1]
